A KEGG organism pathway
Organism: Ursus americanus (American black bear) (Eukaryotes > Animals > Mammals > Carnivora)
Projected from a reference pathway through KEGG orthologs, so not all of it need apply to this organism.

Interactions and regulation (reference wiring, genes placed by orthology)
- Key: -> activation, -| inhibition, => induced expression, =| repressed expression, --- binding, -+- dissociation, ..> indirect effect, -/- lost interaction, ... state change.
- D-Fructose -> PIK3R2 group (PIK3R2, PIK3R3, PIK3R1, PIK3CD, PIK3CA, PIK3CB)
- PIK3R2 group -> Phosphatidylinositol-3,4,5-trisphosphate
- Phosphatidylinositol-3,4,5-trisphosphate -> AKT2/AKT3/AKT1
- AKT2/AKT3/AKT1 -> 123796180 [SLC2A5] (indirect effect)
- the complex of TAS1R2 + TAS1R3 -> GNAT3
- GNAT3 -> PLCB3 group (PLCB3, PLCB1, PLCB4, PLCB2)
- PLCB3 group -> Diacylglycerol
- Diacylglycerol -> PRKCB
- PRKCB -> SLC2A2 (indirect effect)

Genes
- HK1 (123782848): hexokinase-1 isoform X1 [K00844; EC 2.7.1.1]
- HKDC1 (123783032): hexokinase HKDC1 [K00844; EC 2.7.1.1]
- HK2 (123786093): hexokinase-2 [K00844; EC 2.7.1.1]
- HK3 (123793926): hexokinase-3 isoform X1 [K00844; EC 2.7.1.1]
- PIK3CD (123779078): phosphatidylinositol 4,5-bisphosphate 3-kinase catalytic subunit delta isoform isoform X1 [K00922; EC 2.7.1.153]
- PIK3CA (123786407): phosphatidylinositol 4,5-bisphosphate 3-kinase catalytic subunit alpha isoform [K00922; EC 2.7.1.153]
- PIK3CB (123788422): phosphatidylinositol 4,5-bisphosphate 3-kinase catalytic subunit beta isoform isoform X1 [K00922; EC 2.7.1.153]
- G6PC1 (123781879): glucose-6-phosphatase catalytic subunit 1 [K01084; EC 3.1.3.9]
- G6PC2 (123782925): glucose-6-phosphatase 2 isoform X1 [K01084; EC 3.1.3.9]
- G6PC3 (123803229): glucose-6-phosphatase 3 isoform X1 [K01084; EC 3.1.3.9]
- 123795140: pancreatic alpha-amylase-like [K01176; EC 3.2.1.1]
- AMY2A (123795141): pancreatic alpha-amylase [K01176; EC 3.2.1.1]
- 123795142: pancreatic alpha-amylase isoform X1 [K01176; EC 3.2.1.1]
- SI (123801259): sucrase-isomaltase, intestinal [K01203; EC 3.2.1.48, 3.2.1.10]
- LCT (123782596): lactase-phlorizin hydrolase [K01229; EC 3.2.1.108, 3.2.1.62]
- FXYD2 (123792608): sodium/potassium-transporting ATPase subunit gamma-like isoform X1 [K01538]
- ATP1A2 (123783365): sodium/potassium-transporting ATPase subunit alpha-2 [K01539; EC 7.2.2.13]
- 123783612: sodium/potassium-transporting ATPase subunit alpha-4 [K01539; EC 7.2.2.13]
- ATP1A1 (123795027): sodium/potassium-transporting ATPase subunit alpha-1 [K01539; EC 7.2.2.13]
- ATP1A3 (123798066): sodium/potassium-transporting ATPase subunit alpha-3 [K01539; EC 7.2.2.13]
- ATP1B3 (123788438): sodium/potassium-transporting ATPase subunit beta-3 [K01540]
- ATP1B2 (123792133): sodium/potassium-transporting ATPase subunit beta-2 isoform X1 [K01540]
- ATP1B1 (123792376): sodium/potassium-transporting ATPase subunit beta-1 [K01540]
- ATP1B4 (123803404): LOW QUALITY PROTEIN: protein ATP1B4 [K01540]
- PIK3R2 (123779926): phosphatidylinositol 3-kinase regulatory subunit beta [K02649]
- PIK3R3 (123793748): phosphatidylinositol 3-kinase regulatory subunit gamma isoform X1 [K02649]
- PIK3R1 (123800228): phosphatidylinositol 3-kinase regulatory subunit alpha isoform X1 [K02649]
- AKT2 (123784096): RAC-beta serine/threonine-protein kinase isoform X1 [K04456; EC 2.7.11.1]
- AKT3 (123791373): RAC-gamma serine/threonine-protein kinase isoform X1 [K04456; EC 2.7.11.1]
- AKT1 (123793473): RAC-alpha serine/threonine-protein kinase isoform X1 [K04456; EC 2.7.11.1]
- TAS1R2 (123782204): taste receptor type 1 member 2 [K04625]
- TAS1R3 (123796098): taste receptor type 1 member 3 [K04626]
- CACNA1D (123798762): voltage-dependent L-type calcium channel subunit alpha-1D isoform X1 [K04851]
- PLCB3 (123778465): 1-phosphatidylinositol 4,5-bisphosphate phosphodiesterase beta-3 [K05858; EC 3.1.4.11]
- PLCB1 (123799710): 1-phosphatidylinositol 4,5-bisphosphate phosphodiesterase beta-1 isoform X1 [K05858; EC 3.1.4.11]
- PLCB4 (123799736): 1-phosphatidylinositol 4,5-bisphosphate phosphodiesterase beta-4 [K05858; EC 3.1.4.11]
- PLCB2 (123804253): 1-phosphatidylinositol 4,5-bisphosphate phosphodiesterase beta-2 isoform X1 [K05858; EC 3.1.4.11]
- SLC2A2 (123786389): solute carrier family 2, facilitated glucose transporter member 2 [K07593]
- 123796180: solute carrier family 2, facilitated glucose transporter member 5 [K08143]
- SLC37A4 (123792636): glucose-6-phosphate exchanger SLC37A4 isoform X1 [K08171]
- SLC5A1 (123788198): sodium/glucose cotransporter 1 [K14158]
- PRKCB (123778823): protein kinase C beta type isoform X1 [K19662; EC 2.7.11.13]
- GNAT3 (123789353): guanine nucleotide-binding protein G(t) subunit alpha 3 [K19729]

This pathway is Carbohydrate digestion and absorption - Ursus americanus (American black bear).
KEGG pathway uar04973
Class: Organismal Systems > Digestive system
